MapMan bin: Carbohydrate metabolism > plastidial glycolysis > triosephosphate isomerase
Species: Zoysia japonica ssp. nagirizaki
Database: MapMan bin assignment (PLAZA 5.0)
Identifier: 3.12.3
Parent bin: Carbohydrate metabolism > plastidial glycolysis

Genes assigned to this bin (2):
- Zjn_sc00050.1.g00880.1.sm.mkhc
- Zjn_sc00122.1.g00400.1.sm.mkhc
